One subsystem of G._dulcis_model (Drrachelmoore/Gloeocapsopsis_dulcis-GEM), a genome-scale metabolic model of Gloeocapsopsis dulcis: 17 reactions.
The model file names no subsystems; reactions are grouped by the subsystem or pathway that their identifiers have in BiGG, VMH, KEGG or MetaCyc, so a group may be only a fragment of its pathway.

reaction | equation | compartment | EC | gene rule | PMID
GTP 8,9-hydrolase | H2O + GTP => Formamidopyrimidine nucleoside triphosphate | cytosol | 3.5.4.16 | - | -
formamidopyrimidine nucleoside triphosphate amidohydrolase | H2O + Formamidopyrimidine nucleoside triphosphate <=> Formate + H+ + 2,5-Diaminopyrimidine nucleoside triphosphate | cytosol | 3.5.4.16 | - | -
2,5-Diaminopyrimidine nucleoside triphosphate mutase | 2,5-Diaminopyrimidine nucleoside triphosphate <=> 2,5-Diamino-6-(5'-triphosphoryl-3',4'-trihydroxy-2'-oxopentyl)- amino-4-oxopyrimidine | cytosol | 3.5.4.16 | - | -
2-Amino-4-hydroxy-6-(erythro-1,2,3-trihydroxypropyl) dihydropteridine triphosphate hydrolase | 2,5-Diamino-6-(5'-triphosphoryl-3',4'-trihydroxy-2'-oxopentyl)- amino-4-oxopyrimidine => H2O + 7,8-Dihydroneopterin 3'-triphosphate | cytosol | 3.5.4.16 | - | -
2-amino-4-hydroxy-6-(erythro-1,2,3-trihydroxypropyl) dihydropteridine triphosphate lyase | 7,8-Dihydroneopterin 3'-triphosphate <=> Triphosphate + 6-Pyruvoyltetrahydropterin | cytosol | 4.2.3.12 | - | -
6-Lactoyl-5,6,7,8-tetrahydropterin:NADP+ 2'-oxidoreductase | NADP + 6-Lactoyl-5,6,7,8-tetrahydropterin <=> NADPH + H+ + 6-Pyruvoyltetrahydropterin | cytosol | 1.1.1.153, 1.1.1.220 | - | -
2-Amino-4-hydroxy-6-(erythro-1,2,3-trihydroxypropyl) dihydropteridine triphosphate phosphohydrolase (alkaline optimum) | 3 H2O + 7,8-Dihydroneopterin 3'-triphosphate => 3 Phosphate + 3 H+ + Dihydroneopterin | cytosol | 3.1.3.1 | - | -
2-amino-4-hydroxy-6-(D-erythro-1,2,3-trihydroxypropyl)-7,8-dihydropteridine glycolaldehyde-lyase | Dihydroneopterin <=> Glycolaldehyde + 6-hydroxymethyl dihydropterin | cytosol | 4.1.2.25 | - | -
ATP:2-amino-4-hydroxy-6-hydroxymethyl-7,8-dihydropteridine 6'-pyrophosphotransferase | ATP + 6-hydroxymethyl dihydropterin => AMP + H+ + 2-Amino-4-hydroxy-6-hydroxymethyl-7-8-dihydropteridinediphosphate | cytosol | 2.7.6.3 | - | -
2-amino-4-hydroxy-6-hydroxymethyl-7,8-dihydropteridine-diphosphate:4-aminobenzoate 2-amino-4-hydroxydihydropteridine-6-methenyltransferase | ABEE + 2-Amino-4-hydroxy-6-hydroxymethyl-7-8-dihydropteridinediphosphate => PPi + H+ + Dihydropteroate | cytosol | 2.5.1.15 | - | -
7,8-dihydropteroate:L-glutamate ligase (ADP-forming) | ATP + L-Glutamate + Dihydropteroate => ADP + Phosphate + H+ + Dihydrofolate | cytosol | 6.3.2.12, 6.3.2.17 | - | -
2-amino-4-hydroxy-6-hydroxymethyl-7,8-dihydropteridine:4-aminobenzoate 2-amino-4-hydroxydihydropteridine-6-methenyltransferase | ABEE + 6-hydroxymethyl dihydropterin <=> H2O + Dihydropteroate | cytosol | 2.5.1.15 | - | -
chorismate:L-glutamine aminotransferase | L-Glutamine + Chorismate <=> L-Glutamate + ADC | cytosol | 2.6.1.85 | - | -
Tetrahydrofolate:L-glutamate gamma-ligase (ADP-forming) | ATP + L-Glutamate + Tetrahydrofolate => ADP + Phosphate + H+ + THF-L-glutamate | cytosol | 6.3.2.17 | - | -
4-amino-4-deoxychorismate pyruvate-lyase | ADC => Pyruvate + H+ + ABEE | cytosol | 4.1.3.38 | - | -
7-aminomethyl-7-carbaguanine:NADP+ oxidoreductase | 2 NADP + Base Q <=> 2 NADPH + 3 H+ + 7-Cyano-7-deazaguanine | cytosol | 1.7.1.13 | - | -
Tetrahydrobiopterin:NADP+ oxidoreductase | NADP + Tetrahydrobiopterin <=> NADPH + H+ + 6-Lactoyl-5,6,7,8-tetrahydropterin | cytosol | 1.1.1.153 | - | -

Subsystem: Folate biosynthesis